Nitrate reduction (denitrification) in Salegentibacter flavus

Class: Nitrogen metabolism. Proteins placed by automatic annotation (unreviewed entries).

Sub-pathway: dinitrogen from nitrate
Step 2 of 4: nitrite reductase (NO-forming) (EC 1.7.2.1). Genes: SAMN05660413_02043 (A0A1I5AVG8)
  nitric oxide + Fe(III)-[cytochrome c] + H2O = Fe(II)-[cytochrome c] + nitrite + 2 H(+) [RHEA:15233]
